# Protein homeostasis > ubiquitin-proteasome system > membrane-associated protein degradation > CDC48-NPL4-UFD1 chaperone complex > platform ATPase component CDC48

Organism: Durio zibethinus
Source: MapMan bin assignment (PLAZA 5.0)

Genes assigned to this bin (8):
- Duzib106G1759
- Duzib150G1429
- Duzib128G1076
- Duzib251G0829
- Duzib268G0862
- Duzib170G0362
- Duzib093G0198
- Duzib268G1032

Identifier: 19.2.4.1.1
Parent bin: Protein homeostasis > ubiquitin-proteasome system > membrane-associated protein degradation > CDC48-NPL4-UFD1 chaperone complex
